One subsystem of AGORA2 Ruminococcus gauvreauii DSM 19829, a genome-scale metabolic model of Ruminococcus gauvreauii DSM 19829, version 2.01: 24 reactions and 16 genes.

1. (R)-2,3-Dihydroxy-3-methylpentanoate:NADP+ oxidoreductase, EC 1.1.1.86
   (R)-2,3-Dihydroxy-3-methylpentanoate + NADP+ <=> (R)-3-Hydroxy-3-methyl-2-oxopentanoate + H+ + NADPH  (cytosol)
   Genes: g.207264.CDS.1313 or g.207264.CDS.1313
   MetaNetX MNXR83171

2. (S)-2-Aceto-2-hydroxybutanoate isomerase, EC 1.1.1.86, 5.4.99.3
   (S)-2-Aceto-2-hydroxybutanoate <=> (R)-3-Hydroxy-3-methyl-2-oxopentanoate  (cytosol)
   Genes: g.207264.CDS.1313 or g.207264.CDS.1313
   MetaNetX MNXR76597

3. acyl-CoA dehydrogenase (Isobutiryl-CoA), EC 1.3.8.1
   2 isobutyryl-CoA(4-) + O2 => 2 2-Methylprop-2-enoyl-CoA + 2 H2O  (cytosol)
   Genes: g.207264.CDS.3706 or g.207264.CDS.3199
   MetaNetX MNXR428

4. dihydroxy-acid dehydratase (2,3-dihydroxy-3-methylbutanoate), EC 4.2.1.9
   (R)-2,3-Dihydroxy-3-methylbutanoate => 3-methyl-2-oxobutanoate + H2O  (cytosol)
   Genes: g.207264.CDS.2608
   MetaNetX MNXR68691

5. 3-methyl-2-oxobutanoate synthase, EC 2.3.3.13, 4.1.3.12
   3-Carboxy-3-hydroxy-4-methylpentanoate + CoA + H+ <=> 3-methyl-2-oxobutanoate + Acetyl-CoA + H2O  (cytosol)
   Genes: g.207264.CDS.1446
   MetaNetX MNXR3135

6. Valine Transaminase, EC 2.6.1.42, 2.6.1.6
   2-Oxoglutarate + L-valine <=> 3-methyl-2-oxobutanoate + L-glutamate  (cytosol)
   Genes: g.207264.CDS.3075
   KEGG R01214; MetaNetX MNXR96230

7. Isoleucine Transaminase, EC 2.6.1.42
   2-Oxoglutarate + L-isoleucine <=> 3-methyl-2-oxopentanoate + L-glutamate  (cytosol)
   Genes: g.207264.CDS.3075
   Rhea 24804; KEGG R02199; MetaNetX MNXR96228

8. 2-oxoisovalerate dehydrogenase (acylating; 3-methyl-2-oxopentanoate), EC 1.2.1.25
   3-methyl-2-oxopentanoate + CoA + NAD+ => 2-methylbutanoyl-CoA(4-) + CO2 + NADH  (cytosol)
   MetaNetX MNXR79602

9. (S)-2-methylbutanoyl-CoA:oxygen 2,3-oxidoreductase, EC 1.3.8.1
   2 2-methylbutanoyl-CoA(4-) + O2 => 2 2-methylcrotonoyl-CoA(4-) + 2 H2O  (cytosol)
   Genes: g.207264.CDS.3706 or g.207264.CDS.3199
   MetaNetX MNXR79601

10. Leucine Transaminase, EC 2.6.1.42, 2.6.1.6, 2.6.1.67
   2-Oxoglutarate + L-leucine <=> 4-methyl-2-oxopentanoate + L-glutamate  (cytosol)
   Genes: g.207264.CDS.3075
   Rhea 18324; KEGG R01090; MetaNetX MNXR96229

11. 2-oxoisovalerate dehydrogenase (acylating; 4-methyl-2-oxopentaoate), EC 1.2.1.25
   4-methyl-2-oxopentanoate + CoA + NAD+ <=> CO2 + Isovaleryl-CoA + NADH  (cytosol)
   MetaNetX MNXR3955

12. Dihydroxy-acid dehydratase (2,3-dihydroxy-3-methylpentanoate), EC 4.2.1.9
   (R)-2,3-Dihydroxy-3-methylpentanoate => 3-methyl-2-oxopentanoate + H2O  (cytosol)
   Genes: g.207264.CDS.2608
   MetaNetX MNXR79704

13. 3 hydroxyisobutyrate dehydrogenase, EC 1.1.1.31
   3-hydroxy-2-methylpropanoate + NAD+ => 2-methyl-3-oxopropanoate + H+ + NADH  (cytosol)
   Genes: g.207264.CDS.2968 or g.207264.CDS.2879
   MetaNetX MNXR2960

14. 3-isopropylmalate dehydrogenase (EC 1.1.1.85)
   3-Carboxy-2-hydroxy-4-methylpentanoate + NAD+ <=> 3-Carboxy-4-methyl-2-oxopentanoate + H+ + NADH  (cytosol)
   Genes: g.207264.CDS.2966 or g.207264.CDS.2966
   MetaNetX MNXR3132

15. 2-Oxo-4-methyl-3-carboxypentanoate decarboxylation, EC 1.1.1.85
   3-Carboxy-4-methyl-2-oxopentanoate + H+ => 4-methyl-2-oxopentanoate + CO2  (cytosol)
   Genes: g.207264.CDS.2966
   MetaNetX MNXR3962

16. 3-isopropylmalate dehydratase, EC 4.2.1.33
   3-Carboxy-2-hydroxy-4-methylpentanoate <=> 2-Isopropylmaleate + H2O  (cytosol)
   Genes: g.207264.CDS.1707 or g.207264.CDS.1602 or (g.207264.CDS.1707 and g.207264.CDS.1602)
   MetaNetX MNXR3134

17. 2-isopropylmalate hydratase, EC 4.2.1.33
   2-Isopropylmaleate + H2O <=> 3-Carboxy-3-hydroxy-4-methylpentanoate  (cytosol)
   Genes: g.207264.CDS.1707 or g.207264.CDS.1602 or (g.207264.CDS.1707 and g.207264.CDS.1602)
   MetaNetX MNXR3133

18. ketol-acid reductoisomerase (2,3-dihydroxy-3-methylbutanoate), EC 1.1.1.86
   (R)-2,3-Dihydroxy-3-methylbutanoate + NADP+ <=> (S)-2-Acetolactate + H+ + NADPH  (cytosol)
   Genes: g.207264.CDS.1313 or g.207264.CDS.1313
   MetaNetX MNXR69294

19. 2-Acetolactate pyruvate-lyase (carboxylating), EC 2.2.1.6
   (S)-2-Acetolactate + Thiamine diphosphate <=> Hydroxy ethyl Thiamin diphosphate + Pyruvate  (cytosol)
   Genes: (g.207264.CDS.1563 or g.207264.CDS.2717) and (g.207264.CDS.1411 or g.207264.CDS.1123)
   MetaNetX MNXR70454

20. (S)-2-Aceto-2-hydroxybutanoate pyruvate-lyase (carboxylating), EC 2.2.1.6
   2-Oxobutanoate + Hydroxy ethyl Thiamin diphosphate <=> (S)-2-Aceto-2-hydroxybutanoate + Thiamine diphosphate  (cytosol)
   Genes: (g.207264.CDS.1411 or g.207264.CDS.1123) and (g.207264.CDS.1563 or g.207264.CDS.2717)
   MetaNetX MNXR79679

21. pyruvatethiamin diphosphate acetaldehydetransferase, EC 2.2.1.6
   H+ + Pyruvate + Thiamine diphosphate => CO2 + Hydroxy ethyl Thiamin diphosphate  (cytosol)
   Genes: (g.207264.CDS.1123 or g.207264.CDS.1411) and (g.207264.CDS.1563 or g.207264.CDS.2717)
   MetaNetX MNXR73600

22. (S)-2-Acetolactate isomerase, EC 5.4.99.3, 1.1.1.86
   (S)-2-Acetolactate <=> 2-Oxo-3-hydroxyisovalerate  (cytosol)
   Genes: g.207264.CDS.1313
   MetaNetX MNXR74397

23. ketol-acid reductoisomerase (2,3-dihydroxy-3-methylbutanoate), EC 1.1.1.86
   (R)-2,3-Dihydroxy-3-methylbutanoate + NADP+ <=> 2-Oxo-3-hydroxyisovalerate + H+ + NADPH  (cytosol)
   Genes: g.207264.CDS.1313 or g.207264.CDS.1313
   MetaNetX MNXR74267

24. 2-Methylacetyl-CoA thiolase, EC 2.3.1.16
   2-methylacetoacetyl-CoA(4-) + CoA => Acetyl-CoA + Propanoyl-CoA  (cytosol)
   Genes: g.207264.CDS.2689
   MetaNetX MNXR342

Subsystem: Valine, leucine, and isoleucine metabolism